Cofactor and Prosthetic Group Biosynthesis in Gordonia hydrophobica NBRC 16057
Subsystem of EMBL GEMs Gordonia hydrophobica NBRC 16057, a genome-scale metabolic model of Gordonia hydrophobica NBRC 16057. It holds 119 reactions and 114 genes.
The model file names no subsystems; reactions are grouped by the subsystem or pathway that their identifiers have in BiGG, VMH, KEGG or MetaCyc, so a group may be only a fragment of its pathway.

1. 4-amino-4-deoxychorismate synthase, EC 2.6.1.85
   Chorismate + L-Glutamine -> 4-amino-4-deoxychorismate + L-Glutamate  (cytosol)
   Genes: WP_066167169.1 and WP_066169778.1

2. 4-aminobenzoate synthase, EC 4.1.3.38
   4-amino-4-deoxychorismate -> 4-Aminobenzoate + H+ + Pyruvate  (cytosol)
   Genes: WP_066167483.1 or WP_066168552.1

3. Dihydropteroate synthase, EC 2.5.1.15
   4-Aminobenzoate + 6-hydroxymethyl-dihydropterin pyrophosphate -> Dihydropteroate + Diphosphate  (cytosol)
   Genes: WP_066165536.1 or WP_066166169.1

4. Dihydrofolate synthase, EC 6.3.2.17
   ATP + Dihydropteroate + L-Glutamate -> ADP + 7,8-Dihydrofolate + H+ + Phosphate  (cytosol)
   Genes: WP_066169271.1

5. Dihydrofolate reductase, EC 1.5.1.3
   7,8-Dihydrofolate + H+ + NADPH <-> NADP+ + 5,6,7,8-Tetrahydrofolate  (cytosol)
   Genes: WP_066167900.1

6. 1-deoxy-D-xylulose 5-phosphate synthase, EC 2.2.1.7
   Glyceraldehyde 3-phosphate + H+ + Pyruvate -> CO2 + 1-deoxy-D-xylulose 5-phosphate  (cytosol)
   Genes: WP_066167652.1

7. 1-deoxy-D-xylulose reductoisomerase, EC 1.1.1.267
   1-deoxy-D-xylulose 5-phosphate + H+ + NADPH -> 2-C-methyl-D-erythritol 4-phosphate + NADP+  (cytosol)
   Genes: WP_066168055.1

8. 2-C-methyl-D-erythritol 4-phosphate cytidylyltransferase, EC 2.7.7.60
   2-C-methyl-D-erythritol 4-phosphate + CTP + H+ -> 4-(cytidine 5'-diphospho)-2-C-methyl-D-erythritol + Diphosphate  (cytosol)
   Genes: WP_084247355.1

9. 4-(cytidine 5'-diphospho)-2-C-methyl-D-erythritol kinase, EC 2.7.1.148
   4-(cytidine 5'-diphospho)-2-C-methyl-D-erythritol + ATP -> 2-phospho-4-(cytidine 5'-diphospho)-2-C-methyl-D-erythritol + ADP + H+  (cytosol)
   Genes: WP_084247437.1

10. 2-C-methyl-D-erythritol 2,4-cyclodiphosphate synthase, EC 4.6.1.12
   2-phospho-4-(cytidine 5'-diphospho)-2-C-methyl-D-erythritol -> 2-C-methyl-D-erythritol 2,4-cyclodiphosphate + CMP  (cytosol)
   Genes: WP_066165507.1

11. 2C-methyl-D-erythritol 2,4 cyclodiphosphate dehydratase
   2-C-methyl-D-erythritol 2,4-cyclodiphosphate + NADH -> 1-hydroxy-2-methyl-2-(E)-butenyl 4-diphosphate + H2O + NAD+  (cytosol)
   Genes: WP_066168053.1

12. 1-hydroxy-2-methyl-2-(E)-butenyl 4-diphosphate reductase (dmpp), EC 1.17.1.2
   H+ + 1-hydroxy-2-methyl-2-(E)-butenyl 4-diphosphate + NADH -> Dimethylallyl diphosphate + H2O + NAD+  (cytosol)
   Genes: WP_066163058.1 or WP_084247396.1

13. Dimethylallyltranstransferase, EC 2.5.1.1
   Dimethylallyl diphosphate + Isopentenyl diphosphate -> Geranyl diphosphate + Diphosphate  (cytosol)
   Genes: WP_066162797.1

14. Geranyltranstransferase, EC 2.5.1.10
   Geranyl diphosphate + Isopentenyl diphosphate -> Farnesyl diphosphate + Diphosphate  (cytosol)
   Genes: WP_066162791.1 or WP_066162797.1 or WP_066166422.1

15. Octaprenyl pyrophosphate synthase, EC 2.5.1.90
   Farnesyl diphosphate + 5 Isopentenyl diphosphate -> All-trans-Octaprenyl diphosphate + 5 Diphosphate  (cytosol)
   Genes: WP_066162797.1 or WP_066164915.1

16. 1,4-dihydroxy-2-naphthoate octaprenyltransferase
   1,4-Dihydroxy-2-naphthoate + All-trans-Octaprenyl diphosphate -> 2-Demethylmenaquinone 8 + CO2 + H+ + Diphosphate  (cytosol)
   Genes: WP_066164974.1

17. S-adenosylmethione:2-demethylmenaquinone methyltransferase
   2-Demethylmenaquinone 8 + S-Adenosyl-L-methionine -> S-Adenosyl-L-homocysteine + H+ + Menaquinone 8  (cytosol)
   Genes: WP_066166319.1 or WP_066170911.1

18. 1-hydroxy-2-methyl-2-(E)-butenyl 4-diphosphate reductase (ipdp), EC 1.17.1.2
   H+ + 1-hydroxy-2-methyl-2-(E)-butenyl 4-diphosphate + NADH -> H2O + Isopentenyl diphosphate + NAD+  (cytosol)
   Genes: WP_066163058.1 or WP_084247396.1

19. Thiazole phosphate synthesis
   ATP + L-Cysteine + 1-deoxy-D-xylulose 5-phosphate + L-Tyrosine -> 4-Methyl-5-(2-phosphoethyl)-thiazole + L-Alanine + AMP + CO2 + H+ + H2O + Diphosphate + 4-Hydroxy-benzyl alcohol  (cytosol)
   Genes: WP_066163758.1 or WP_066163763.1

20. Thiamine-phosphate diphosphorylase, EC 2.5.1.3
   2-Methyl-4-amino-5-hydroxymethylpyrimidine diphosphate + 4-Methyl-5-(2-phosphoethyl)-thiazole + H+ -> Diphosphate + Thiamin monophosphate  (cytosol)
   Genes: WP_066164318.1

21. Thiamine-phosphate kinase, EC 2.7.4.16
   ATP + Thiamin monophosphate -> ADP + Thiamine diphosphate  (cytosol)
   Genes: WP_066163243.1

22. 2-oxoglutarate decarboxylase, EC 4.1.1.71
   2-Oxoglutarate + H+ + Thiamine diphosphate -> CO2 + Succinate semialdehyde-thiamin diphosphate anion  (cytosol)
   Genes: WP_066164927.1

23. 2-succinyl-6-hydroxy-2,4-cyclohexadiene 1-carboxylate synthase
   Isochorismate + Succinate semialdehyde-thiamin diphosphate anion -> 2-Succinyl-6-hydroxy-2,4-cyclohexadiene-1-carboxylate + Pyruvate + Thiamine diphosphate  (cytosol)
   Genes: WP_066164927.1

24. O-succinylbenzoate-CoA synthase, EC 4.2.1.113
   2-Succinyl-6-hydroxy-2,4-cyclohexadiene-1-carboxylate -> H2O + O-Succinylbenzoate  (cytosol)
   Genes: WP_084247342.1

25. O-succinylbenzoate-CoA ligase, EC 6.2.1.26
   ATP + CoA + O-Succinylbenzoate -> AMP + Diphosphate + O-Succinylbenzoyl-CoA  (cytosol)
   Genes: WP_066166364.1 or WP_084247352.1

26. Naphthoate synthase, EC 4.1.3.36
   O-Succinylbenzoyl-CoA -> CoA + 1,4-Dihydroxy-2-naphthoate  (cytosol)
   Genes: WP_066164669.1 or WP_066164954.1 or WP_084247532.1

27. Glutamyl-tRNA synthetase, EC 6.1.1.24
   ATP + L-Glutamate + TRNA (Glu) -> AMP + L-Glutamyl-tRNA(Glu) + Diphosphate  (cytosol)
   Genes: WP_066171487.1

28. Glutamyl-tRNA reductase, EC 1.2.1.70
   L-Glutamyl-tRNA(Glu) + H+ + NADPH -> L-Glutamate 1-semialdehyde + NADP+ + TRNA (Glu)  (cytosol)
   Genes: WP_066165022.1

29. Glutamate-1-semialdehyde aminotransferase, EC 5.4.3.8
   L-Glutamate 1-semialdehyde <-> 5-Amino-4-oxopentanoate  (cytosol)
   Genes: WP_066165004.1

30. Porphobilinogen synthase, EC 4.2.1.24
   2 5-Amino-4-oxopentanoate -> H+ + 2 H2O + Porphobilinogen  (cytosol)
   Genes: WP_066165016.1

31. Hydroxymethylbilane synthase, EC 4.3.1.8
   H2O + 4 Porphobilinogen -> Hydroxymethylbilane + 4 Ammonium  (cytosol)
   Genes: WP_066165493.1

32. Uroporphyrinogen-III synthase, EC 4.2.1.75
   Hydroxymethylbilane -> H2O + Uroporphyrinogen III  (cytosol)
   Genes: WP_066165019.1 or WP_066169335.1

33. Uroporphyrinogen methyltransferase, EC 2.1.1.107
   2 S-Adenosyl-L-methionine + Uroporphyrinogen III -> 2 S-Adenosyl-L-homocysteine + Dihydrosirohydrochlorin + H+  (cytosol)
   Genes: WP_066168014.1 or WP_066169335.1

34. Sirohydrochlorin dehydrogenase (NAD), EC 1.3.1.76
   Dihydrosirohydrochlorin + NAD+ -> H+ + NADH + Sirohydrochlorin  (cytosol)
   Genes: WP_066168014.1

35. Sirohydrochlorin ferrochelatase, EC 4.99.1.4
   Fe2+ + Sirohydrochlorin -> 3 H+ + Siroheme  (cytosol)
   Genes: WP_066168014.1

36. SHCHD3
   Dihydrosirohydrochlorin + NAD+ -> H+ + NADH + Sirohydrochlorin 2  (cytosol)
   Genes: WP_066168014.1

37. Uroporphyrinogen decarboxylase (uroporphyrinogen III), EC 4.1.1.37
   4 H+ + Uroporphyrinogen III -> 4 CO2 + Coproporphyrinogen III  (cytosol)
   Genes: WP_066167644.1

38. Coproporphyrinogen oxidase (O2 required), EC 1.3.3.3
   Coproporphyrinogen III + 2 H+ + O2 -> 2 CO2 + 2 H2O + Protoporphyrinogen IX  (cytosol)
   Genes: WP_066162123.1 or WP_066162213.1

39. Protoporphyrinogen oxidase (aerobic), EC 1.3.3.4
   1.5 O2 + Protoporphyrinogen IX -> 3 H2O + Protoporphyrin  (cytosol)
   Genes: WP_066167642.1 or WP_084247378.1

40. Ferrochelatase, EC 4.99.1.1
   Fe2+ + Protoporphyrin -> 2 H+ + Protoheme  (cytosol)
   Genes: WP_066171886.1

41. O-Phospho-4-hydroxy-L-threonine:2-oxoglutarate aminotransferase, EC 2.6.1.52
   L-Glutamate + 2-Oxo-3-hydroxy-4-phosphobutanoate <-> 2-Oxoglutarate + O-Phospho-4-hydroxy-L-threonine  (cytosol)
   Genes: WP_066166809.1

42. 4-Hydroxy-L-threonine synthase, EC 4.2.3.1
   H2O + O-Phospho-4-hydroxy-L-threonine -> 4-Hydroxy-L-threonine + Phosphate  (cytosol)
   Genes: WP_066165621.1

43. 4-Hydroxy-L-threonine kinase, EC 2.7.1
   4-Hydroxy-L-threonine + ATP -> ADP + H+ + O-Phospho-4-hydroxy-L-threonine  (cytosol)

44. Aspartate 1-decarboxylase, EC 4.1.1.15
   L-Aspartate + H+ -> Beta-Alanine + CO2  (cytosol)
   Genes: WP_066165330.1

45. Pantothenate synthase, EC 6.3.2.1
   Beta-Alanine + ATP + (R)-Pantoate -> AMP + H+ + (R)-Pantothenate + Diphosphate  (cytosol)
   Genes: WP_066165333.1

46. Pantothenate kinase, EC 2.7.1.33
   ATP + (R)-Pantothenate -> D-4'-Phosphopantothenate + ADP + H+  (cytosol)
   Genes: WP_066165327.1 or WP_066166418.1

47. Phosphopantothenate-cysteine ligase, EC 6.3.2.5
   D-4'-Phosphopantothenate + CTP + L-Cysteine -> N-((R)-4-Phosphopantothenoyl)-L-cysteine + CMP + H+ + Diphosphate  (cytosol)
   Genes: WP_066171753.1

48. Phosphopantothenoylcysteine decarboxylase, EC 4.1.1.36
   N-((R)-4-Phosphopantothenoyl)-L-cysteine + H+ -> CO2 + Pantetheine 4'-phosphate  (cytosol)
   Genes: WP_066171753.1

49. Pantetheine-phosphate adenylyltransferase, EC 2.7.7.3
   ATP + H+ + Pantetheine 4'-phosphate -> Dephospho-CoA + Diphosphate  (cytosol)
   Genes: WP_066169246.1

50. Dephospho-CoA kinase, EC 2.7.1.24
   ATP + Dephospho-CoA -> ADP + CoA + H+  (cytosol)
   Genes: WP_066163080.1

51. L-aspartate oxidase, EC 1.5.99
   L-Aspartate + Fumarate -> H+ + Iminoaspartate + Succinate  (cytosol)
   Genes: WP_066164074.1

52. Quinolinate synthase, EC 2.5.1.72
   Dihydroxyacetone phosphate + Iminoaspartate -> 2 H2O + Phosphate + Quinolinate  (cytosol)
   Genes: WP_066163318.1

53. Nicotinate-nucleotide diphosphorylase (carboxylating), EC 2.4.2.19
   2 H+ + 5-Phospho-alpha-D-ribose 1-diphosphate + Quinolinate -> CO2 + Nicotinate D-ribonucleotide + Diphosphate  (cytosol)
   Genes: WP_066162950.1

54. Biotin synthase (ala-L producing)
   L-Cysteine + Dethiobiotin -> L-Alanine + Biotin + 2 H+  (cytosol)
   Genes: WP_066162944.1

55. Biotin synthase, EC 2.8.1.6
   Dethiobiotin + 2 Sulfur <-> Biotin + Hydrogen sulfide  (cytosol)
   Genes: WP_066162944.1

56. Cobinamide adenyltransferase, EC 2.5.1.17
   ATP + Cobinamide + H+ <-> Adenosyl cobinamide + Inorganic triphosphate  (cytosol)
   Genes: WP_066165425.1

57. Cob(I)alamin adenosyltransferase, EC 2.5.1.17
   ATP + Cob(I)alamin + H+ <-> Adenosylcobalamin + Inorganic triphosphate  (cytosol)
   Genes: WP_066165425.1

58. Cobinamide adenyltransferase
   ATP + Cobinamide + H2O -> Adenosyl cobinamide + Phosphate + Diphosphate  (cytosol)

59. Cob(I)alamin adenosyltransferase, EC 2.5.1.17
   ATP + Cob(I)alamin + H2O -> Adenosylcobalamin + Phosphate + Diphosphate  (cytosol)

60. Cyclic pyranopterin monophosphate synthase, EC 4.1.99.18
   GTP + H2O -> Cyclic pyranopterin monophosphate + Diphosphate  (cytosol)
   Genes: WP_066172116.1 and WP_084247654.1

61. Molybdopterin synthase
   Cyclic pyranopterin monophosphate + Cu2+ + 2 MoaD Protein with thiocarboxylate -> 5 H+ + 2 MoaD Protein with carboxylate + Molybdopterin  (cytosol)

62. Molybdopterin synthase sulfurylase
   ATP + H+ + MoaD Protein with carboxylate -> MoaD Protein with bound AMP + Diphosphate  (cytosol)

63. MoaD sulfuration (nadh, assumed)
   IscS with bound sulfur + MoaD Protein with bound AMP + NADH -> AMP + IscS sulfur acceptor protein + MoaD Protein with thiocarboxylate + NAD+  (cytosol)

64. ISC Cysteine desulfuration
   L-Cysteine + IscS sulfur acceptor protein -> L-Alanine + IscS with bound sulfur  (cytosol)
   Genes: WP_066166279.1

65. Molybdopterin adenylyltransferase, EC 2.7.7.75
   ATP + H+ + Molybdopterin -> Adenylated molybdopterin + Diphosphate  (cytosol)
   Genes: WP_084247655.1

66. Bis-molybdenum cofactor synthase
   Molybdenum cofactor + Adenylated molybdopterin -> AMP + Bis-molybdenum cofactor + Cu2+  (cytosol)
   Genes: WP_066172112.1

67. Bis-molybdopterin guanine dinucleotide synthase (single GDP)
   Bis-molybdenum cofactor + GTP + H+ -> Bis-molybdopterin mono-guanine dinucleotide + Diphosphate  (cytosol)
   Genes: WP_066169282.1

68. Bis-molybdopterin guanine dinucleotide synthase
   Bis-molybdopterin mono-guanine dinucleotide + GTP + H+ -> Bis-molybdopterin guanine dinucleotide + Diphosphate  (cytosol)
   Genes: WP_066169282.1

69. Molybdenum cofactor synthase
   2 H+ + Molybdate + Adenylated molybdopterin -> AMP + Cu2+ + H2O + Molybdenum cofactor  (cytosol)
   Genes: WP_066172112.1

70. 3,4-Dihydroxy-2-butanone-4-phosphate synthase, EC 4.1.99.12
   D-Ribulose 5-phosphate -> 3,4-dihydroxy-2-butanone 4-phosphate + Formate + H+  (cytosol)
   Genes: WP_066171182.1

71. Riboflavin synthase, EC 2.5.1.78
   4-(1-D-Ribitylamino)-5-aminouracil + 3,4-dihydroxy-2-butanone 4-phosphate -> 6,7-Dimethyl-8-(1-D-ribityl)lumazine + 2 H2O + Phosphate  (cytosol)
   Genes: WP_066171770.1 and WP_066171775.1

72. Riboflavin synthase, EC 2.5.1.9
   2 6,7-Dimethyl-8-(1-D-ribityl)lumazine -> 4-(1-D-Ribitylamino)-5-aminouracil + Riboflavin  (cytosol)
   Genes: WP_066171770.1 and WP_066171775.1

73. Riboflavin kinase, EC 2.7.1.26
   ATP + Riboflavin -> ADP + FMN + H+  (cytosol)
   Genes: WP_066172561.1 or WP_084247474.1

74. FMN adenylyltransferase, EC 2.7.7.2
   ATP + FMN + H+ -> FAD + Diphosphate  (cytosol)
   Genes: WP_084247474.1

75. FMN reductase, EC 1.5.1.42
   FMN + H+ + NADH -> Reduced FMN + NAD+  (cytosol)
   Genes: WP_066161720.1 or WP_066170586.1 or WP_066172071.1

76. FMN reductase, EC 1.5.1.39
   FMN + H+ + NADPH -> Reduced FMN + NADP+  (cytosol)
   Genes: WP_066161720.1 or WP_066172071.1

77. Erythrose 4-phosphate dehydrogenase, EC 1.2.1.72
   D-Erythrose 4-phosphate + H2O + NAD+ <-> 4-Phospho-D-erythronate + 2 H+ + NADH  (cytosol)

78. Erythronate 4-phosphate (4per) dehydrogenase, EC 1.1.1.290
   4-Phospho-D-erythronate + NAD+ <-> H+ + NADH + 2-Oxo-3-hydroxy-4-phosphobutanoate  (cytosol)

79. GDP diphosphokinase, EC 2.7.6.5
   ATP + GDP -> AMP + H+ + Guanosine 3',5'-bis(diphosphate)  (cytosol)

80. Guanosine-3',5'-bis(diphosphate) 3'-diphosphatase, EC 3.1.7.2
   H2O + Guanosine 3',5'-bis(diphosphate) -> GDP + Diphosphate  (cytosol)
   Genes: WP_066171259.1

81. Glutathione oxidoreductase, EC 1.8.1.7
   Oxidized glutathione + H+ + NADPH <-> 2 Reduced glutathione + NADP+  (cytosol)
   Genes: WP_066168027.1

82. Formaldehyde glutathione ligase (spontaneous), EC 4.4.1.22
   Formaldehyde + Reduced glutathione <-> Hydroxymethylglutathione  (cytosol)
   Genes: none (spontaneous)

83. Formaldehyde dehydrogenase, EC 1.1.1, 1.1.1.284
   Hydroxymethylglutathione + NAD+ <-> S-Formylglutathione + H+ + NADH  (cytosol)
   Genes: WP_066162373.1 or WP_066164591.1 or WP_066164709.1

84. S-Formylglutathione hydralase, EC 3.1.2.12
   S-Formylglutathione + H2O -> Formate + Reduced glutathione + H+  (cytosol)
   Genes: WP_066169189.1 or WP_084247594.1 or WP_084247614.1

85. GTP cyclohydrolase I, EC 3.5.4.16
   GTP + H2O -> 2-Amino-4-hydroxy-6-(erythro-1,2,3-trihydroxypropyl)dihydropteridine triphosphate + Formate + H+  (cytosol)
   Genes: WP_066165349.1

86. Dihydroneopterin triphosphate pyrophosphatase, EC 3.6.1.67
   2-Amino-4-hydroxy-6-(erythro-1,2,3-trihydroxypropyl)dihydropteridine triphosphate + H2O -> Dihydroneopterin monophosphate + H+ + Diphosphate  (cytosol)
   Genes: WP_066171213.1

87. Dihydroneopterin monophosphate dephosphorylase, EC 3.6.1.-
   Dihydroneopterin monophosphate + H2O -> Dihydroneopterin + Phosphate  (cytosol)
   Genes: WP_066171213.1 or WP_084247624.1

88. Dihydroneopterin aldolase reversible, EC 4.1.2.25
   Dihydroneopterin <-> 6-hydroxymethyl dihydropterin + Glycolaldehyde  (cytosol)
   Genes: WP_066165347.1

89. 6-hydroxymethyl-dihydropterin pyrophosphokinase, EC 2.7.6.3
   6-hydroxymethyl dihydropterin + ATP -> 6-hydroxymethyl-dihydropterin pyrophosphate + AMP + H+  (cytosol)

90. GTP cyclohydrolase II (25drapp), EC 3.5.4.25
   GTP + 3 H2O -> 2,5-Diamino-6-(ribosylamino)-4-(3H)-pyrimidinone 5'-phosphate + Formate + 2 H+ + Diphosphate  (cytosol)
   Genes: WP_066171182.1

91. Diaminohydroxyphosphoribosylaminopryrimidine deaminase (25drapp), EC 3.5.4.26
   2,5-Diamino-6-(ribosylamino)-4-(3H)-pyrimidinone 5'-phosphate + H+ + H2O -> 5-Amino-6-(5'-phosphoribosylamino)uracil + Ammonium  (cytosol)
   Genes: WP_066171916.1

92. 5-amino-6-(5-phosphoribosylamino)uracil reductase, EC 1.1.1.193
   5-Amino-6-(5'-phosphoribosylamino)uracil + H+ + NADPH -> 5-Amino-6-(5'-phosphoribitylamino)uracil + NADP+  (cytosol)
   Genes: WP_066167617.1

93. Pyrimidine phosphatase, EC 3.1.3.-
   5-Amino-6-(5'-phosphoribitylamino)uracil + H2O -> 4-(1-D-Ribitylamino)-5-aminouracil + Phosphate  (cytosol)

94. GTP diphosphokinase, EC 2.7.6.5
   ATP + GTP -> AMP + Guanosine 3'-diphosphate 5'-triphosphate + H+  (cytosol)
   Genes: WP_066167508.1

95. Guanosine 3'-diphosphate 5'-triphosphate 3'-diphosphatase, EC 3.1.7.2
   Guanosine 3'-diphosphate 5'-triphosphate + H2O -> GTP + Diphosphate  (cytosol)
   Genes: WP_066171259.1

96. Hydroxymethylpyrimidine kinase (ATP), EC 2.7.1.49
   4-Amino-5-hydroxymethyl-2-methylpyrimidine + ATP -> 4-Amino-2-methyl-5-phosphomethylpyrimidine + ADP + H+  (cytosol)
   Genes: WP_066169218.1 or WP_066169407.1 or WP_066169485.1

97. Phosphomethylpyrimidine kinase, EC 2.7.4.7
   4-Amino-2-methyl-5-phosphomethylpyrimidine + ATP -> 2-Methyl-4-amino-5-hydroxymethylpyrimidine diphosphate + ADP  (cytosol)
   Genes: WP_066169218.1 or WP_066169485.1

98. Isochorismate synthase, EC 5.4.4.2
   Chorismate <-> Isochorismate  (cytosol)
   Genes: WP_066165388.1

99. Isochorismatase, EC 3.3.2.1
   H2O + Isochorismate -> 2,3-Dihydro-2,3-dihydroxybenzoate + Pyruvate  (cytosol)

100. 2,3-dihydro-2,3-dihydroxybenzoate dehydrogenase, EC 1.3.1.28
   2,3-Dihydro-2,3-dihydroxybenzoate + NAD+ <-> 2,3-Dihydroxybenzoate + H+ + NADH  (cytosol)
   Genes: WP_066164131.1 or WP_066166876.1 or WP_084247644.1

101. 2,3-dihydroxybenzoate adenylate synthase, EC 2.7.7.58
   2,3-Dihydroxybenzoate + ATP + H+ -> (2,3-Dihydroxybenzoyl)adenylate + Diphosphate  (cytosol)
   Genes: WP_066164271.1

102. Enterochelin synthase
   3 (2,3-Dihydroxybenzoyl)adenylate + 3 L-seryl-AMP -> 6 AMP + Enterochelin + 9 H+  (cytosol)
   Genes: WP_066162642.1

103. 3-methyl-2-oxobutanoate hydroxymethyltransferase, EC 2.1.2.11
   3-Methyl-2-oxobutanoate + H2O + 5,10-Methylenetetrahydrofolate -> 2-Dehydropantoate + 5,6,7,8-Tetrahydrofolate  (cytosol)
   Genes: WP_066162654.1

104. 2-dehydropantoate 2-reductase, EC 1.1.1.169
   2-Dehydropantoate + H+ + NADPH -> NADP+ + (R)-Pantoate  (cytosol)

105. NAD diphosphatase, EC 3.6.1.9
   H2O + NAD+ -> AMP + 2 H+ + NMN  (cytosol)
   Genes: WP_066161607.1 or WP_066166266.1

106. NMN nucleosidase, EC 3.2.2.14
   H2O + NMN -> H+ + Nicotinamide + Alpha-D-Ribose 5-phosphate  (cytosol)

107. Nicotinamidase, EC 3.5.1.19
   H2O + Nicotinamide -> Nicotinate + Ammonium  (cytosol)
   Genes: WP_066169456.1 or WP_066169571.1 or WP_066170531.1

108. Nicotinic acid mononucleotide pyrophosphorylase, EC 6.3.4.21
   ATP + H2O + Nicotinate + 5-Phospho-alpha-D-ribose 1-diphosphate -> ADP + Nicotinate D-ribonucleotide + Phosphate + Diphosphate  (cytosol)
   Genes: WP_066169570.1

109. NAD kinase, EC 2.7.1.23
   ATP + NAD+ -> ADP + H+ + NADP+  (cytosol)
   Genes: WP_066172399.1

110. NAD nucleosidase, EC 3.5.1.-
   H2O + NAD+ -> ADPribose + H+ + Nicotinamide  (cytosol)

111. Pyridoxamine kinase, EC 2.7.1.35
   ATP + Pyridoxamine -> ADP + H+ + Pyridoxamine 5'-phosphate  (cytosol)
   Genes: WP_066169407.1

112. Pyridoxamine 5'-phosphate oxidase, EC 1.4.3.5
   H2O + O2 + Pyridoxamine 5'-phosphate -> Hydrogen peroxide + Ammonium + Pyridoxal 5'-phosphate  (cytosol)
   Genes: WP_066166073.1 or WP_066166816.1

113. Pyridoxal 5-phosphate phosphatase, EC 3.1.3.74
   H2O + Pyridoxal 5'-phosphate -> Phosphate + Pyridoxal  (cytosol)
   Genes: WP_066170778.1

114. Pyridoxal kinase, EC 2.7.1.35
   ATP + Pyridoxal -> ADP + H+ + Pyridoxal 5'-phosphate  (cytosol)
   Genes: WP_066169407.1

115. Ribosylnicotinamide kinase, EC 2.7.1.22
   ATP + N Ribosylnicotinamide C11H15N2O5 -> ADP + H+ + NMN  (cytosol)
   Genes: WP_066171570.1

116. (L-seryl)adenylate synthase
   ATP + H+ + L-Serine <-> Diphosphate + L-seryl-AMP  (cytosol)
   Genes: WP_066169220.1 or WP_066172133.1

117. Pyridoxine 5'-phosphate oxidase, EC 1.4.3.5
   O2 + Pyridoxine 5'-phosphate -> Hydrogen peroxide + Pyridoxal 5'-phosphate  (cytosol)
   Genes: WP_066166073.1 or WP_066166816.1

118. Pyridoxine 5-phosphate phosphatase, EC 3.1.3.74
   H2O + Pyridoxine 5'-phosphate -> Phosphate + Pyridoxine  (cytosol)
   Genes: WP_066170778.1

119. Pyridoxine kinase, EC 2.7.1.35
   ATP + Pyridoxine -> ADP + H+ + Pyridoxine 5'-phosphate  (cytosol)
   Genes: WP_066169407.1